L-histidine biosynthesis in Actinoplanes philippinensis

Class: Amino-acid biosynthesis. Proteins placed by automatic annotation (unreviewed entries).

Sub-pathway: L-histidine from 5-phospho-alpha-D-ribose 1-diphosphate
Step 1 of 9: ATP phosphoribosyltransferase (EC 2.4.2.17). Genes: hisG (SAMN05421541_1058, A0A1I2F212)
  1-(5-phospho-beta-D-ribosyl)-ATP + diphosphate = 5-phospho-alpha-D-ribose 1-diphosphate + ATP [RHEA:18473]
Step 2 of 9: phosphoribosyl-ATP diphosphatase (EC 3.6.1.31). Genes: hisE (SAMN05421541_1059, A0A1I2F2N1)
  1-(5-phospho-beta-D-ribosyl)-ATP + H2O = 1-(5-phospho-beta-D-ribosyl)-5'-AMP + diphosphate + H(+) [RHEA:22828]
Step 3 of 9: phosphoribosyl-AMP cyclohydrolase (EC 3.5.4.19); phosphoribosyl-ATP diphosphatase (EC 3.6.1.31). Genes: hisI (SAMN05421541_102350, A0A1I2BIR2)
  1-(5-phospho-beta-D-ribosyl)-5'-AMP + H2O = 1-(5-phospho-beta-D-ribosyl)-5-[(5-phospho-beta-D-ribosylamino)methylideneamino]imidazole-4-carboxamide [RHEA:20049]
  1-(5-phospho-beta-D-ribosyl)-ATP + H2O = 1-(5-phospho-beta-D-ribosyl)-5'-AMP + diphosphate + H(+) [RHEA:22828]
Step 4 of 9: 1-(5-phosphoribosyl)-5-[(5-phosphoribosylamino)methylideneamino]imidazole-4-carboxamide isomerase (EC 5.3.1.16). Genes: hisA (SAMN05421541_102368, A0A1I2BKL9)
  1-(5-phospho-beta-D-ribosyl)-5-[(5-phospho-beta-D-ribosylamino)methylideneamino]imidazole-4-carboxamide = 5-[(5-phospho-1-deoxy-D-ribulos-1-ylimino)methylamino]-1-(5-phospho-beta-D-ribosyl)imidazole-4-carboxamide [RHEA:15469]
Step 5 of 9: imidazole glycerol-phosphate synthase (EC 4.3.2.10). Genes: hisF (SAMN05421541_102365, A0A1I2BJS3)
  5-[(5-phospho-1-deoxy-D-ribulos-1-ylimino)methylamino]-1-(5-phospho-beta-D-ribosyl)imidazole-4-carboxamide + L-glutamine = D-erythro-1-(imidazol-4-yl)glycerol 3-phosphate + 5-amino-1-(5-phospho-beta-D-ribosyl)imidazole-4-carboxamide + L-glutamate + H(+) [RHEA:24793]
Step 5 of 9: imidazole glycerol-phosphate synthase (EC 4.3.2.10); glutaminase (EC 3.5.1.2). Genes: hisH (SAMN05421541_102370, A0A1I2BK26)
  5-[(5-phospho-1-deoxy-D-ribulos-1-ylimino)methylamino]-1-(5-phospho-beta-D-ribosyl)imidazole-4-carboxamide + L-glutamine = D-erythro-1-(imidazol-4-yl)glycerol 3-phosphate + 5-amino-1-(5-phospho-beta-D-ribosyl)imidazole-4-carboxamide + L-glutamate + H(+) [RHEA:24793]
  L-glutamine + H2O = L-glutamate + NH4(+) [RHEA:15889]
Step 6 of 9: imidazoleglycerol-phosphate dehydratase (EC 4.2.1.19). Genes: hisB (SAMN05421541_102372, A0A1I2BMP0)
  D-erythro-1-(imidazol-4-yl)glycerol 3-phosphate = 3-(imidazol-4-yl)-2-oxopropyl phosphate + H2O [RHEA:11040]
Step 7 of 9: histidinol-phosphate transaminase (EC 2.6.1.9). Genes: hisC (SAMN05421541_102373, A0A1I2BK85)
  L-histidinol phosphate + 2-oxoglutarate = 3-(imidazol-4-yl)-2-oxopropyl phosphate + L-glutamate [RHEA:23744]
Step 8 of 9: histidinol-phosphatase (EC 3.1.3.15). Genes: SAMN05421541_107182 (A0A1I2GU28), SAMN05421541_111221 (A0A1I2J7N5)
  L-histidinol phosphate + H2O = L-histidinol + phosphate [RHEA:14465]
Step 9 of 9: histidinol dehydrogenase (EC 1.1.1.23). Genes: hisD (SAMN05421541_102374, A0A1I2BKA0)
  L-histidinol + 2 NAD(+) + H2O = L-histidine + 2 NADH + 3 H(+) [RHEA:20641]
